MapMan bin: Multi-process regulation > circadian clock system > time-of-day-dependent expressed repressor (PRR)
Species: Punica granatum
Database: MapMan bin assignment (PLAZA 5.0)
Identifier: 27.1.4
Parent bin: Multi-process regulation > circadian clock system

Genes assigned to this bin (4):
PGR004G0181, PGR042G3399, PGR142G1433, PGR142G3341
